A KEGG organism pathway
Organism: Bradyrhizobium septentrionale (Prokaryotes > Bacteria > Alphaproteobacteria > Bradyrhizobium)
The steps and any description are KEGG's general ones. This genome's genes are matched to them by orthology.

Reactions:
Anthranilate => Anthraniloyl-CoA. ATP + Anthranilate + CoA <=> AMP + Diphosphate + Anthraniloyl-CoA (R00982, EC 6.2.1.32). Catalysed by 2-aminobenzoate-CoA ligase: HAP48_0032180.
Anthraniloyl-CoA => 2-Amino-5-oxocyclohex-1-enecarbonyl-CoA. Anthraniloyl-CoA + Oxygen + 2 NADH + 2 H+ <=> 2-Amino-5-oxocyclohex-1-enecarbonyl-CoA + H2O + 2 NAD+ (R03998, EC 1.14.13.40). Catalysed by anthraniloyl-CoA monooxygenase: HAP48_0032135.
Anthraniloyl-CoA => 2-Amino-5-oxocyclohex-1-enecarbonyl-CoA. Anthraniloyl-CoA + Oxygen + 2 NADPH + 2 H+ <=> 2-Amino-5-oxocyclohex-1-enecarbonyl-CoA + H2O + 2 NADP+ (R03999, EC 1.14.13.40). Catalysed by anthraniloyl-CoA monooxygenase: HAP48_0032135.
Benzoyl phosphate => Benzoate. Benzoyl phosphate + H2O <=> Benzoate + Orthophosphate (R01421, EC 3.6.1.7). Catalysed by acylphosphatase: HAP48_0043220.
4-Hydroxybenzoate => 4-Hydroxybenzoyl-CoA. ATP + 4-Hydroxybenzoate + CoA <=> AMP + Diphosphate + 4-Hydroxybenzoyl-CoA (R01300, EC 6.2.1.27). Catalysed by 4-hydroxybenzoate-CoA ligase: HAP48_0011945.
Benzoate => Benzoyl-CoA. ATP + Benzoate + CoA <=> AMP + Diphosphate + Benzoyl-CoA (R01422, EC 6.2.1.25). Catalysed by 4-hydroxybenzoate-CoA ligase: HAP48_0011945.
Vanillate => 3,4-Dihydroxybenzoate. Vanillate + Oxygen + NADH + H+ <=> 3,4-Dihydroxybenzoate + NAD+ + H2O + Formaldehyde (R05274, EC 1.14.13.82). Catalysed by vanillate monooxygenase: HAP48_0007260; vanillate monooxygenase ferredoxin subunit: HAP48_0007250.
(S)-Mandelate <=> (R)-Mandelate (R03791, EC 5.1.2.2). Catalysed by mandelate racemase: HAP48_0011975, HAP48_0040860.
4-Hydroxyphenylglyoxylate => 4-Hydroxybenzaldehyde. 4-Hydroxyphenylglyoxylate <=> 4-Hydroxybenzaldehyde + CO2 (R02672, EC 4.1.1.7). Catalysed by benzoylformate decarboxylase: HAP48_0021535, mdlC (HAP48_0025575).
Parathion => Paraoxon. Parathion + [Reduced NADPH---hemoprotein reductase] + Oxygen <=> Paraoxon + [Oxidized NADPH---hemoprotein reductase] + Sulfur + H2O (R05259, EC 1.14.14.1). Catalysed by cytochrome P450 / NADPH-cytochrome P450 reductase: HAP48_0030265.
alpha-Oxo-benzeneacetic acid => Benzaldehyde. alpha-Oxo-benzeneacetic acid <=> Benzaldehyde + CO2 (R01764, EC 4.1.1.7). Catalysed by benzoylformate decarboxylase: HAP48_0021535, mdlC.
Nitrobenzene => Catechol. Nitrobenzene + Oxygen + NADH + H+ <=> Catechol + Nitrite + NAD+ (R07706, EC 1.14.12.23). Catalysed by naphthalene 1,2-dioxygenase ferredoxin component: HAP48_0026130.
Crotonoyl-CoA => (S)-3-Hydroxybutanoyl-CoA. (S)-3-Hydroxybutanoyl-CoA <=> Crotonoyl-CoA + H2O (R03026, EC 4.2.1.17). Catalysed by enoyl-CoA hydratase: HAP48_0031110.
Thiobenzamide => Thiobenzamide S-oxide. Thiobenzamide + Oxygen + NADPH + H+ <=> Thiobenzamide S-oxide + NADP+ + H2O (R07836, EC 1.14.13.-). Catalysed by monooxygenase: HAP48_0022050.
Thiobenzamide S-oxide => Thiobenzamide S,S-dioxide. Thiobenzamide S-oxide + NADPH + H+ + Oxygen <=> Thiobenzamide S,S-dioxide + NADP+ + H2O (R07837, EC 1.14.13.-). Catalysed by monooxygenase: HAP48_0022050.
Benzonitrile => Benzoate. Benzonitrile + 2 H2O <=> Benzoate + Ammonia (R05591, EC 3.5.5.1). Catalysed by nitrilase: HAP48_0038315, HAP48_0042045.
Benzonitrile => Benzamide. Benzonitrile + H2O <=> Benzamide (R05596, EC 4.2.1.84). Catalysed by nitrile hydratase subunit alpha: nthA (HAP48_0037745), HAP48_0038535; nitrile hydratase subunit beta: nthB (HAP48_0037740), nthB (HAP48_0038540).
Benzamide => Benzoate. Benzamide + H2O <=> Benzoate + Ammonia (R05590, EC 3.5.1.4). Catalysed by amidase: HAP48_0003580, HAP48_0017680, HAP48_0018760, HAP48_0028050, HAP48_0030470, HAP48_0032670, HAP48_0032705, HAP48_0032745, HAP48_0046495, HAP48_0048770.
Links 4-Nitrobenzoate and 4-Hydroxylaminobenzoate. 4-Nitrobenzoate + 2 NADPH + 2 H+ <=> 4-Hydroxylaminobenzoate + 2 NADP+ + H2O (R13557, EC 1.7.1.-). Catalysed by 4-nitrobenzoate reductase: HAP48_0032460.
Links 4-Hydroxylaminobenzoate and 3,4-Dihydroxybenzoate. 4-Hydroxylaminobenzoate + H2O <=> 3,4-Dihydroxybenzoate + Ammonia (R13558, EC 4.3.3.-). Catalysed by 4-hydroxylaminobenzoate lyase: HAP48_0032465.

Compounds on the reference map, across all species:
Catechol; Anthranilate; Phenol; 4-Hydroxybenzoate; Benzoate; 2,3-Dihydroxybenzoate; 3,4-Dihydroxybenzoate; Benzaldehyde; Aniline; p-Benzoquinone; Benzoyl-CoA; Hydroquinone; 4-Aminobenzoate; 3-Hydroxyanthranilate; 4-Hydroxybenzaldehyde; 4-Hydroxy-3-methoxy-benzaldehyde; 4-Nitrophenol; Crotonoyl-CoA; 1,2,3-Trihydroxybenzene; (S)-3-Hydroxybutanoyl-CoA; Gallate; o-Methoxyphenol; (R)-Mandelate; (S)-Mandelate; 2-Aminophenol; alpha-Oxo-benzeneacetic acid; Phloroglucinol; 2-Maleylacetate; 4-Nitrocatechol; Anthraniloyl-CoA; 4-Hydroxyaniline; Hydroxylaminobenzene; Phenolic phosphate; Benzene-1,2,4-triol; 4-Hydroxybenzoyl-CoA; (S)-4-Hydroxymandelate; 4-Nitrophenyl phosphate; 4-Hydroxyphenylglyoxylate; 2-Pyrone-4,6-dicarboxylate; 2-Aminomuconate semialdehyde; (1E)-4-Oxobut-1-ene-1,2,4-tricarboxylate; 4-Carboxy-2-hydroxymuconate semialdehyde; 2-Amino-5-oxocyclohex-1-enecarbonyl-CoA; 3-O-Methylgallate; Benzoyl phosphate; Vanillyl alcohol; 4-Aminobenzenesulfonate; Terephthalate; Parathion; Aminoparathion; Paraoxon; Diethylthiophosphoric acid; Diethylphosphoric acid; Vanillate; 4-Carboxy-4'-sulfoazobenzene; 4-Sulfocatechol; 3-Sulfomuconate; 4-Sulfolactone; Dihydrophloroglucinol; Nitrobenzene; Nitrosobenzene; 2-Hydroxy-1,4-benzoquinone; (R)-Mandelamide; 1,4-Cyclohexanedione; Benzonitrile; Benzamide; Syringic acid; 3-Nitrophenol; 3-Hydroxyaminophenol; Aminohydroquinone; Phenylboronic acid; o-Nitrobenzoate; o-Hydroxylaminobenzoate; Cyclopropanecarboxylate; Cyclopropanecarboxyl-CoA; 3-Hydroxy-5-oxohexanoate; 3-Hydroxy-5-oxohexanoyl-CoA; Thiobenzamide; Thiobenzamide S-oxide; Thiobenzamide S,S-dioxide; 5-Carboxyvanillic acid; 4-Carboxy-2-hydroxy-6-methoxy-6-oxohexa-2,4-dienoate; 5,5'-Dehydrodivanillate; 2,2',3-Trihydroxy-3'-methoxy-5,5'-dicarboxybiphenyl; 4-[2-(5-Carboxy-2-hydroxy-3-methoxyphenyl)-2-oxoethylidene]-2-hydroxy-2-pentenedioate; 4-Aminocatechol

The pathway described above: Aminobenzoate degradation - Bradyrhizobium septentrionale
KEGG pathway bsep00627
Class: Metabolism > Xenobiotics biodegradation and metabolism

Related pathways:
Chlorocyclohexane and chlorobenzene degradation; Benzoate degradation; Tryptophan metabolism
